RNA biosynthesis > RNA polymerase II-dependent transcription > transcription co-activation > SAGA complex
Solanum lycopersicum, MapMan bin assignment (PLAZA 5.0)

Identifier: 15.3.4.3
Parent bin: RNA biosynthesis > RNA polymerase II-dependent transcription > transcription co-activation
Child terms with annotated genes: RNA biosynthesis > RNA polymerase II-dependent transcription > transcription co-activation > SAGA complex > HAT histone acetyltransferase module (6); RNA biosynthesis > RNA polymerase II-dependent transcription > transcription co-activation > SAGA complex > DUB histone deubiquitinating module (4); RNA biosynthesis > RNA polymerase II-dependent transcription > transcription co-activation > SAGA complex > SPT recruitment module (10); RNA biosynthesis > RNA polymerase II-dependent transcription > transcription co-activation > SAGA complex > component CHR5 (1)

RNA biosynthesis > RNA polymerase II-dependent transcription > transcription co-activation > SAGA complex > HAT histone acetyltransferase module (6):
LOC101246532 LOC101253033 LOC101258168 LOC101259099 LOC101262536 LOC101267370

RNA biosynthesis > RNA polymerase II-dependent transcription > transcription co-activation > SAGA complex > DUB histone deubiquitinating module (4):
LOC101249142, LOC101268016, Solyc06g082160.4, Solyc07g007640.3

RNA biosynthesis > RNA polymerase II-dependent transcription > transcription co-activation > SAGA complex > SPT recruitment module (10):
- LOC101245072 (transcription initiation factor TFIID subunit 1)
- LOC101245817 (uncharacterized LOC101245817)
- LOC101247489 (transcription initiation factor TFIID subunit 13)
- LOC101248069 (transcription initiation factor TFIID subunit 13)
- LOC101249541 (uncharacterized LOC101249541)
- LOC101254809 (uncharacterized LOC101254809)
- LOC101258912 (uncharacterized LOC101258912)
- Solyc01g107210.4
- Solyc06g036200.2
- Solyc06g063010.4

RNA biosynthesis > RNA polymerase II-dependent transcription > transcription co-activation > SAGA complex > component CHR5 (1):
LOC101252967
